Organism: Danio rerio

Inferred computationally, by protein orthology, from the curated human pathway; names of forms and residue numbers follow that pathway's proteins.

Steps in order:

(1) p-6Y-VEGFR2 binds PLCG1
Inputs: VEGFA dimer:p-6Y-VEGFR2 dimer [plasma membrane] + PLCG1 [cytosol]
Outputs: VEGFA dimer:p-6Y-VEGFR2 dimer:PLCG1 [plasma membrane]
Where:
  VEGFA dimer:p-6Y-VEGFR2 dimer = complex of p-6Y-VEGFR2 dimer, VEGFA-165 dimer
  p-6Y-VEGFR2 dimer = complex of 2 Homologues of p-6Y-VEGFR2
  Homologues of p-6Y-VEGFR2 = any of p-6Y-VEGFR2 (kdr), p-6Y-VEGFR2 (kdrl)
  p-6Y-VEGFR2 (kdr): with O4'-phospho-L-tyrosine at 1214, O4'-phospho-L-tyrosine at 1054, O4'-phospho-L-tyrosine at 1059, O4'-phospho-L-tyrosine at 1175, O4'-phospho-L-tyrosine at 951, O4'-phospho-L-tyrosine at 801
  p-6Y-VEGFR2 (kdrl): with O4'-phospho-L-tyrosine at 1214, O4'-phospho-L-tyrosine at 1054, O4'-phospho-L-tyrosine at 1059, O4'-phospho-L-tyrosine at 1175, O4'-phospho-L-tyrosine at 951, O4'-phospho-L-tyrosine at 801
  VEGFA-165 dimer = complex of 2 vegfaa(1-191)
  VEGFA dimer:p-6Y-VEGFR2 dimer:PLCG1 = complex of VEGFA dimer:p-6Y-VEGFR2 dimer, PLCG1
References, PMID: 16713597, 9096335, 11744703, 11387210, 11600407
Follows, from another pathway: VEGFR2 autophosphorylates
Next: step 2

(2) SFKs phosphorylate PLCG1
Inputs: VEGFA dimer:p-6Y-VEGFR2 dimer:PLCG1 [plasma membrane] + 4 ATP [cytosol]
Outputs: VEGFA dimer:p-6Y-VEGFR2 dimer:p-4Y-PLCG1 [plasma membrane] + 4 ADP [cytosol]
Catalysed by: SRC-2 [cytosol], protein tyrosine kinase activity (active unit: p-Y419-SRC (src)(2-536) {O4'-phospho-L-tyrosine at 419}) (EC 2.7.10.2)
Where:
  VEGFA dimer:p-6Y-VEGFR2 dimer:p-4Y-PLCG1 = complex of VEGFA dimer:p-6Y-VEGFR2 dimer, phospho-plcg1 {O4'-phospho-L-tyrosine at 472, O4'-phospho-L-tyrosine at 771, O4'-phospho-L-tyrosine at 783, O4'-phospho-L-tyrosine at 1253}
References, PMID: 20807769, 15879121, 11600407
Next: step 3

(3) PLCG1 disassociates from VEGFR2 and translocate to PM
Inputs: VEGFA dimer:p-6Y-VEGFR2 dimer:p-4Y-PLCG1
Outputs: VEGFA dimer:p-6Y-VEGFR2 dimer + phospho-plcg1 {O4'-phospho-L-tyrosine at 472, O4'-phospho-L-tyrosine at 771, O4'-phospho-L-tyrosine at 783, O4'-phospho-L-tyrosine at 1253}
Location: plasma membrane
References, PMID: 10327068, 11387210, 8903320, 11600407

(4) PDK1 phosphorylates PKC
Inputs: PKCA,PKCB,PKCD,PKCZ + ATP
Outputs: p-PKCA,p-PKCB,p-PKCZ,p-PKCD + ADP
Location: cytosol
Catalysed by: PDPK1 (pdpk1b) [plasma membrane], protein serine/threonine kinase activity (EC 2.7.11.-)
Where:
  PKCA,PKCB,PKCD,PKCZ = any of PRKCA (prkcaa), PRKCB (prkcbb), PRKCD (prkcda)
  p-PKCA,p-PKCB,p-PKCZ,p-PKCD = any of p-T497-PRKCA (prkcaa), p-T500-PRKCB (prkcbb), p-T507-PRKCD (prkcda)
  p-T497-PRKCA (prkcaa): with O-phospho-L-threonine at 497
  p-T500-PRKCB (prkcbb): with O-phospho-L-threonine at 500
  p-T507-PRKCD (prkcda): with O-phospho-L-threonine at 507
References, PMID: 11805327, 9889098, 9888881, 10327068, 8903320, 12840507
Next: step 5

(5) PKC autophosphorylates
Inputs: p-PKCA,p-PKCB,p-PKCZ,p-PKCD + 2 ATP
Outputs: p-PKC + 2 ADP
Location: cytosol
Catalysed by: p-PKCA,p-PKCB,p-PKCZ,p-PKCD, diacylglycerol-dependent serine/threonine kinase activity (EC 2.7.11.13)
Where:
  p-PKC = any of p-T500,T642,S661-PRKCB (prkcbb), p-T507,S645,S664-PRKCD (prkcda), p-T497,T638,S657-PRKCA (prkcaa)
  p-T500,T642,S661-PRKCB (prkcbb): with O-phospho-L-threonine at 500, O-phospho-L-serine at 661, O-phospho-L-threonine at 642
  p-T507,S645,S664-PRKCD (prkcda): with O-phospho-L-threonine at 507, O-phospho-L-serine at 645, O-phospho-L-serine at 664
  p-T497,T638,S657-PRKCA (prkcaa): with O-phospho-L-threonine at 497, O-phospho-L-threonine at 638, O-phospho-L-serine at 657
References, PMID: 9218480, 10421574
Next: step 6
Leads on, in another pathway, to: DAG and Ca+2 bind to PKC and tether it to membrane

(6) DAG and Ca+2 bind to PKC and tether it to membrane
Inputs: Ca2+ [cytosol] + DAGs [plasma membrane] + p-PKC [cytosol]
Outputs: DAG:active PKC:Ca+2 [plasma membrane]
Where:
  DAGs = diglyceride
  DAG:active PKC:Ca+2 = complex of Ca2+, DAGs, p-PKC
References, PMID: 16861033

Members (9): kdr, kdrl, pdpk1b, plcg1, prkcaa, prkcbb, prkcda, src, vegfaa

Name of the pathway: VEGFR2 mediated cell proliferation
Reactome R-DRE-5218921

Part of: VEGFA-VEGFR2 Pathway

References, PMID: 14670956, 8321321, 22866201, 22180219, 22762016, 12776187